Organism: Arabidopsis thaliana
Source: MapMan bin assignment (MapMan store resource 532)

Genes assigned to this bin (1):
- PMI1 (plastid movement impaired1)

MapMan bin: Cytoskeleton organisation > plastid movement > actin stability factor (PMI1)
Identifier: 20.5.4
Parent bin: Cytoskeleton organisation > plastid movement
